Gluconeogenesis in Puccinia sorghi

Class: Carbohydrate biosynthesis. Proteins placed by automatic annotation (unreviewed entries).

Member: triose-phosphate isomerase (EC 5.3.1.1). Genes: tpiA (VP01_246g7, A0A0L6V5Y1)
  D-glyceraldehyde 3-phosphate = dihydroxyacetone phosphate [RHEA:18585]
Member: phosphoenolpyruvate carboxykinase (ATP) (EC 4.1.1.49). Genes: pckA (VP01_1728g4, A0A0L6VH80)
  oxaloacetate + ATP = phosphoenolpyruvate + ADP + CO2 [RHEA:18617]
Member: pyruvate carboxylase (EC 6.4.1.1). Genes: pyc (VP01_307g6, A0A0L6V0I0)
  hydrogencarbonate + pyruvate + ATP = oxaloacetate + ADP + phosphate + H(+) [RHEA:20844]
